A KEGG organism pathway
Organism: Neoundibacterium parvum (Prokaryotes > Bacteria > Betaproteobacteria > Neoundibacterium)
Genes are placed on KEGG's reference pathway by orthology. The organism may not use every step.

Reaction sequence 1:
Step 1: Phosphoenolpyruvate + D-Erythrose 4-phosphate => 2-Dehydro-3-deoxy-D-arabino-heptonate 7-phosphate. Phosphoenolpyruvate + D-Erythrose 4-phosphate + H2O <=> 2-Dehydro-3-deoxy-D-arabino-heptonate 7-phosphate + Orthophosphate (R01826, EC 2.5.1.54). Catalysed by 3-deoxy-7-phosphoheptulonate synthase: EJN92_11590, EJN92_16630.
Step 2: 2-Dehydro-3-deoxy-D-arabino-heptonate 7-phosphate => 3-Dehydroquinate. 2-Dehydro-3-deoxy-D-arabino-heptonate 7-phosphate <=> 3-Dehydroquinate + Orthophosphate (R03083, EC 4.2.3.4). Catalysed by shikimate kinase / 3-dehydroquinate synthase: EJN92_05165.
Step 3: 3-Dehydroquinate <=> 3-Dehydroshikimate. 3-Dehydroquinate <=> 3-Dehydroshikimate + H2O (R03084, EC 4.2.1.10). Catalysed by 3-dehydroquinate dehydratase II: aroQ (EJN92_14550).
Step 4: 3-Dehydroshikimate <=> Shikimate. Shikimate + NADP+ <=> 3-Dehydroshikimate + NADPH + H+ (R02413, EC 1.1.1.25). Catalysed by shikimate dehydrogenase: EJN92_14590.
Step 5: Shikimate => Shikimate 3-phosphate. ATP + Shikimate <=> ADP + Shikimate 3-phosphate (R02412, EC 2.7.1.71). Catalysed by shikimate kinase / 3-dehydroquinate synthase: EJN92_05165.
Step 6: Shikimate 3-phosphate <=> 5-O-(1-Carboxyvinyl)-3-phosphoshikimate. Phosphoenolpyruvate + Shikimate 3-phosphate <=> Orthophosphate + 5-O-(1-Carboxyvinyl)-3-phosphoshikimate (R03460, EC 2.5.1.19). Catalysed by 3-phosphoshikimate 1-carboxyvinyltransferase: aroA (EJN92_13965).
Step 7: 5-O-(1-Carboxyvinyl)-3-phosphoshikimate => Chorismate. 5-O-(1-Carboxyvinyl)-3-phosphoshikimate <=> Chorismate + Orthophosphate (R01714, EC 4.2.3.5). Catalysed by chorismate synthase: EJN92_01190.

Reaction sequence 2:
Step 1: Chorismate => Anthranilate. Chorismate + Ammonia <=> Anthranilate + Pyruvate + H2O (R00985, EC 4.1.3.27). Catalysed by anthranilate synthase component I: EJN92_12430; anthranilate synthase component II: EJN92_12425. Alternatively: Chorismate + L-Glutamine <=> Anthranilate + Pyruvate + L-Glutamate (R00986, EC 4.1.3.27). Catalysed by anthranilate synthase component I: EJN92_12430; anthranilate synthase component II: EJN92_12425.
Step 2: Anthranilate <=> N-(5-Phospho-D-ribosyl)anthranilate. N-(5-Phospho-D-ribosyl)anthranilate + Diphosphate <=> Anthranilate + 5-Phospho-alpha-D-ribose 1-diphosphate (R01073, EC 2.4.2.18). Catalysed by anthranilate phosphoribosyltransferase: trpD (EJN92_12420).
Step 3: N-(5-Phospho-D-ribosyl)anthranilate <=> 1-(2-Carboxyphenylamino)-1-deoxy-D-ribulose 5-phosphate (R03509, EC 5.3.1.24). Catalysed by phosphoribosylanthranilate isomerase: EJN92_18080.
Step 4: 1-(2-Carboxyphenylamino)-1-deoxy-D-ribulose 5-phosphate <=> Indoleglycerol phosphate. 1-(2-Carboxyphenylamino)-1-deoxy-D-ribulose 5-phosphate <=> Indoleglycerol phosphate + CO2 + H2O (R03508, EC 4.1.1.48). Catalysed by indole-3-glycerol phosphate synthase: trpC (EJN92_12415).
Step 5: Indoleglycerol phosphate <=> L-Tryptophan. L-Serine + Indoleglycerol phosphate <=> L-Tryptophan + D-Glyceraldehyde 3-phosphate + H2O (R02722, EC 4.2.1.20). Catalysed by tryptophan synthase alpha chain: EJN92_18090; tryptophan synthase beta chain: trpB (EJN92_18085).

Reaction sequence 3:
Step 1: Chorismate <=> Prephenate (R01715, EC 5.4.99.5). Catalysed by chorismate mutase / prephenate dehydratase: pheA (EJN92_13955).
Step 2: Prephenate => Phenylpyruvate. Prephenate <=> Phenylpyruvate + H2O + CO2 (R01373, EC 4.2.1.51). Catalysed by chorismate mutase / prephenate dehydratase: pheA.
Step 3: Phenylpyruvate <=> L-Phenylalanine. L-Phenylalanine + 2-Oxoglutarate <=> Phenylpyruvate + L-Glutamate (R00694, EC 2.6.1.57, 2.6.1.9). Catalysed by histidinol-phosphate aminotransferase: EJN92_12175; aromatic-amino-acid transaminase: EJN92_01770, EJN92_16720.

Reaction sequence 4:
Step 1: Chorismate <=> Prephenate. Reaction R01715 (pheA), as in step 1 of reaction sequence 3.
Step 2: Prephenate <=> 3-(4-Hydroxyphenyl)pyruvate. Prephenate + NAD+ <=> 3-(4-Hydroxyphenyl)pyruvate + CO2 + NADH + H+ (R01728, EC 1.3.1.12). Catalysed by prephenate dehydrogenase: EJN92_13960.
Step 3: 3-(4-Hydroxyphenyl)pyruvate <=> L-Tyrosine. L-Tyrosine + 2-Oxoglutarate <=> 3-(4-Hydroxyphenyl)pyruvate + L-Glutamate (R00734, EC 2.6.1.57, 2.6.1.9). Catalysed by histidinol-phosphate aminotransferase: EJN92_12175; aromatic-amino-acid transaminase: EJN92_01770, EJN92_16720.

Further reactions:
  Prephenate => L-Arogenate. Oxaloacetate + L-Arogenate <=> L-Aspartate + Prephenate (R01731, EC 2.6.1.57). Catalysed by aromatic-amino-acid transaminase: EJN92_01770, EJN92_16720.
  L-Arogenate => L-Phenylalanine. L-Arogenate <=> L-Phenylalanine + H2O + CO2 (R00691, EC 4.2.1.51). Catalysed by chorismate mutase / prephenate dehydratase: pheA.
  Indoleglycerol phosphate <=> Indole. Indoleglycerol phosphate <=> Indole + D-Glyceraldehyde 3-phosphate (R02340, EC 4.2.1.20). Catalysed by tryptophan synthase alpha chain: EJN92_18090; tryptophan synthase beta chain: trpB.
  Indole => L-Tryptophan. L-Serine + Indole <=> L-Tryptophan + H2O (R00674, EC 4.2.1.20). Catalysed by tryptophan synthase alpha chain: EJN92_18090; tryptophan synthase beta chain: trpB.
  L-Phenylalanine => L-Tyrosine. Tetrahydrobiopterin + L-Phenylalanine + Oxygen <=> Dihydrobiopterin + L-Tyrosine + H2O (R01795, EC 1.14.16.1). Catalysed by phenylalanine-4-hydroxylase: EJN92_05280.

Name of this pathway: Phenylalanine, tyrosine and tryptophan biosynthesis - Neoundibacterium parvum
KEGG pathway upv00400
Class: Metabolism > Amino acid metabolism

Modules complete in this genome:
  Shikimate pathway, phosphoenolpyruvate + erythrose-4P => chorismate (M00022)
  Tryptophan biosynthesis, chorismate => tryptophan (M00023)
  Phenylalanine biosynthesis, chorismate => phenylpyruvate => phenylalanine (M00024)
  Tyrosine biosynthesis, chorismate => HPP => tyrosine (M00025)
